Organism: Physcomitrium patens
Source: MapMan bin assignment (MapMan store resource 542)

Genes assigned to this bin (1):
- pp3c26_8560v3.1

MapMan bin: Protein modification > phosphorylation > AGC protein kinase superfamily > protein kinase (PDK)
Identifier: 18.4.6.2
Parent bin: Protein modification > phosphorylation > AGC protein kinase superfamily
